A KEGG organism pathway
Organism: Ralstonia wenshanensis (Prokaryotes > Bacteria > Betaproteobacteria > Ralstonia)
Derived from the reference map by orthology, which does not show that the pathway is active here.
Only part of this genome's gene assignments is listed here.

Reactions:
* 1D-myo-Inositol 3-phosphate => myo-Inositol. 1D-myo-Inositol 3-phosphate + H2O <=> myo-Inositol + Orthophosphate (R01187, EC 3.1.3.25). Catalysed by myo-inositol-1(or 4)-monophosphatase: KOL96_13055.
* 1-Phosphatidyl-D-myo-inositol => Inositol 1-phosphate. 1-Phosphatidyl-D-myo-inositol + H2O <=> Inositol 1-phosphate + 1,2-Diacyl-sn-glycerol (R03332, EC 3.1.4.3). Catalysed by phospholipase C: KOL96_05610, KOL96_06745, KOL96_08860, KOL96_20840.
* Inositol 1-phosphate => myo-Inositol. Inositol 1-phosphate + H2O <=> myo-Inositol + Orthophosphate (R01185, EC 3.1.3.25). Catalysed by myo-inositol-1(or 4)-monophosphatase: KOL96_13055.
* 3-Oxopropanoate => Acetyl-CoA. 3-Oxopropanoate + CoA + NAD+ <=> Acetyl-CoA + CO2 + NADH + H+ (R00705, EC 1.2.1.18, 1.2.1.27). Catalysed by malonate-semialdehyde dehydrogenase (acetylating) / methylmalonate-semialdehyde dehydrogenase: KOL96_01265, KOL96_03245.
* 3-Oxopropanoate => Acetyl-CoA. 3-Oxopropanoate + CoA + NADP+ <=> Acetyl-CoA + CO2 + NADPH + H+ (R00706, EC 1.2.1.18). Catalysed by malonate-semialdehyde dehydrogenase (acetylating) / methylmalonate-semialdehyde dehydrogenase: KOL96_01265, KOL96_03245.
* Glycerone phosphate => D-Glyceraldehyde 3-phosphate. D-Glyceraldehyde 3-phosphate <=> Glycerone phosphate (R01015, EC 5.3.1.1). Catalysed by triosephosphate isomerase (TIM): tpiA (KOL96_17370).
* myo-Inositol 4-phosphate => myo-Inositol. myo-Inositol 4-phosphate + H2O <=> myo-Inositol + Orthophosphate (R01186, EC 3.1.3.25). Catalysed by myo-inositol-1(or 4)-monophosphatase: KOL96_13055.

The pathway described above: Inositol phosphate metabolism - Ralstonia wenshanensis
KEGG pathway rwe00562
Class: Metabolism > Carbohydrate metabolism
